AGORA2 Kosakonia sacchari SP1: Glyoxylate and dicarboxylate metabolism
Organism: Kosakonia sacchari SP1
9 reactions and 16 genes.
Reactions are grouped by the subsystem they have in other AGORA2 strains.

- (R)-3-hydroxybutanoyl-CoA(4-) + NADP+ <-> Acetoacetyl-CoA + H+ + NADPH in the cytoplasm. (R)-3-Hydroxybutanoyl-CoA:NADP+ oxidoreductase, encoded by phbB. MetaNetX MNXR11014.
- Formate + NAD+ -> CO2 + NADH in the cytoplasm. Formate Dehydrogenase (EC 1.2.1.2), encoded by fdnI or fdnI or fdnG or C813_RS34575 or fdnG or fdxH or fdxH or C813_RS34120 or fdhF or fdnG or C813_RS45755 or fdoI or fdxH or fdhD. Rhea 15988; KEGG R00519; MetaNetX MNXR99475.
- glycolaldehyde + H2O + NAD+ <-> glycolate + 2 H+ + NADH in the cytoplasm. Glycolaldehyde dehydrogenase (EC 1.2.1.21), encoded by aldA. MetaNetX MNXR2565.
- CoA + H+ + L-malate <-> Acetyl-CoA + glyoxylate + H2O in the cytoplasm. Glyoxylate synthase, reversible (EC 2.3.3.9), encoded by 1235834.3.3850_44.peg. MetaNetX MNXR3388.
- glyoxylate + H2O + NAD+ -> 2 H+ + NADH + oxalate(2-) in the cytoplasm. Glyoxylate Oxidase, encoded by C813_RS35065 or exaC. MetaNetX MNXR100304.
- H+ + (S)-lactaldehyde + NADH <-> (S)-propane-1,2-diol + NAD+ in the cytoplasm. lacaldehyde reductase (S-propane-1,2-diol forming) (EC 1.1.1.77), no gene assigned. Rhea 15936; KEGG R02258; MetaNetX MNXR95714.
- 2-phosphonatoglycolate(3-) + H2O -> glycolate + phosphate in the cytoplasm. Phosphoglycolate Phosphatase (EC 3.1.3.18), encoded by gph. MetaNetX MNXR4193.
- 2-Hydroxy-3-oxopropanoate + H+ + NADH -> D-glycerate + NAD+ in the cytoplasm. tartronate semialdehyde reductase irreversible, encoded by garR.
- 2-Hydroxy-3-oxopropanoate + H+ + NADPH <-> D-glycerate + NADP+ in the cytoplasm. tartronate semialdehyde reductase, NADP (EC 1.1.1.60), encoded by garR. MetaNetX MNXR6034.

Genes: phbB, fdnI, fdnG, C813_RS34575, fdxH, C813_RS34120, fdhF, C813_RS45755, fdoI, fdhD, aldA, C813_RS35065, exaC, 1235834.3.3850_44.peg, gph, garR